Protein biosynthesis > translation initiation > Pre-Initiation Complex (PIC) module > eIF2 Met-tRNA binding factor activity > eIF2 Met-tRNA binding factor complex
Magnolia biondii, MapMan bin assignment (PLAZA 5.0)

Identifier: 17.4.1.2.1
Parent bin: Protein biosynthesis > translation initiation > Pre-Initiation Complex (PIC) module > eIF2 Met-tRNA binding factor activity
Child terms with annotated genes: Protein biosynthesis > translation initiation > Pre-Initiation Complex (PIC) module > eIF2 Met-tRNA binding factor activity > eIF2 Met-tRNA binding factor complex > component eIF2-alpha (3); Protein biosynthesis > translation initiation > Pre-Initiation Complex (PIC) module > eIF2 Met-tRNA binding factor activity > eIF2 Met-tRNA binding factor complex > component eIF2-beta (3); Protein biosynthesis > translation initiation > Pre-Initiation Complex (PIC) module > eIF2 Met-tRNA binding factor activity > eIF2 Met-tRNA binding factor complex > component eIF2-gamma (1)

Protein biosynthesis > translation initiation > Pre-Initiation Complex (PIC) module > eIF2 Met-tRNA binding factor activity > eIF2 Met-tRNA binding factor complex > component eIF2-alpha (3):
MBI01_g38806_MAGBIO, MBI01_g38809_MAGBIO, MBI04_g14937_MAGBIO

Protein biosynthesis > translation initiation > Pre-Initiation Complex (PIC) module > eIF2 Met-tRNA binding factor activity > eIF2 Met-tRNA binding factor complex > component eIF2-beta (3):
- MBI15_g32294_MAGBIO
- MBI15_g32290_MAGBIO
- MBI03_g13102_MAGBIO

Protein biosynthesis > translation initiation > Pre-Initiation Complex (PIC) module > eIF2 Met-tRNA binding factor activity > eIF2 Met-tRNA binding factor complex > component eIF2-gamma (1):
MBI19_g25359_MAGBIO
